Pathway: Arginine and proline metabolism - Neoundibacterium piscinae
KEGG pathway upi00330
Organism: Neoundibacterium piscinae (Prokaryotes > Bacteria > Betaproteobacteria > Neoundibacterium)
Genes are placed on KEGG's reference pathway by orthology. The organism may not use every step.
Class: Metabolism > Amino acid metabolism

## Proline biosynthesis, glutamate => proline (module M00015, complete in this genome)
(1) L-Glutamate => L-Glutamyl 5-phosphate. ATP + L-Glutamate <=> ADP + L-Glutamyl 5-phosphate (R00239, EC 2.7.2.11). Catalysed by glutamate 5-kinase: EJG51_016290.
(2) L-Glutamyl 5-phosphate => L-Glutamate 5-semialdehyde. L-Glutamate 5-semialdehyde + Orthophosphate + NADP+ <=> L-Glutamyl 5-phosphate + NADPH + H+ (R03313, EC 1.2.1.41). Catalysed by glutamate-5-semialdehyde dehydrogenase: EJG51_017185.
(3) L-Glutamate 5-semialdehyde <=> (S)-1-Pyrroline-5-carboxylate. L-Glutamate 5-semialdehyde <=> (S)-1-Pyrroline-5-carboxylate + H2O (R03314). Non-enzymatic.
(4) (S)-1-Pyrroline-5-carboxylate <=> L-Proline. L-Proline + NADP+ <=> (S)-1-Pyrroline-5-carboxylate + NADPH + H+ (R01251, EC 1.5.1.2). Catalysed by pyrroline-5-carboxylate reductase: EJG51_015835.

## Proline degradation, proline => glutamate (module M00970, complete in this genome)
(1) L-Proline => (S)-1-Pyrroline-5-carboxylate. L-Proline + Quinone <=> (S)-1-Pyrroline-5-carboxylate + Hydroquinone (R01253, EC 1.5.5.2). Catalysed by RHH-type transcriptional regulator, proline utilization regulon repressor / proline dehydrogenase / delta 1-pyrroline-5-carboxylate dehydrogenase: putA (EJG51_012210).
(2) (S)-1-Pyrroline-5-carboxylate <=> L-Glutamate 5-semialdehyde. L-Glutamate 5-semialdehyde <=> (S)-1-Pyrroline-5-carboxylate + H2O (R03314). Non-enzymatic.
(3) L-Glutamate 5-semialdehyde => L-Glutamate. L-Glutamate 5-semialdehyde + NADP+ + H2O <=> L-Glutamate + NADPH + H+ (R13148, EC 1.2.1.88). Catalysed by RHH-type transcriptional regulator, proline utilization regulon repressor / proline dehydrogenase / delta 1-pyrroline-5-carboxylate dehydrogenase: putA.

## Polyamine biosynthesis, arginine => agmatine => putrescine => spermidine (module M00133, partly present)
(1) L-Arginine => Agmatine. L-Arginine <=> Agmatine + CO2 (R00566, EC 4.1.1.19). Catalysed by arginine decarboxylase: EJG51_000255.
(2) Agmatine => Putrescine. Reaction R01157. No gene is listed for this step.
(3) New starting compound: S-Adenosyl-L-methionine => S-Adenosylmethioninamine. S-Adenosyl-L-methionine + H+ <=> S-Adenosylmethioninamine + CO2 (R00178, EC 4.1.1.50). Catalysed by S-adenosylmethionine decarboxylase: speD (EJG51_010615).
(4) S-Adenosylmethioninamine + Putrescine => Spermidine. S-Adenosylmethioninamine + Putrescine <=> 5'-Methylthioadenosine + Spermidine (R01920, EC 2.5.1.16). Catalysed by spermidine synthase: EJG51_018080.

## Further reactions
gamma-L-Glutamylputrescine => gamma-Glutamyl-gamma-aminobutyraldehyde. gamma-L-Glutamylputrescine + H2O + Oxygen <=> gamma-Glutamyl-gamma-aminobutyraldehyde + Ammonia + Hydrogen peroxide (R07415, EC 1.4.3.-). Catalysed by gamma-glutamylputrescine oxidase: EJG51_002315, EJG51_002460.
(S)-1-Pyrroline-5-carboxylate <=> L-Proline. L-Proline + NAD+ <=> (S)-1-Pyrroline-5-carboxylate + NADH + H+ (R01248, EC 1.5.1.2). Catalysed by pyrroline-5-carboxylate reductase: EJG51_015835.
L-Arginine => L-Ornithine. L-Arginine + H2O <=> L-Ornithine + Urea (R00551, EC 3.5.3.1). Catalysed by arginase: rocF (EJG51_016295).
4-Guanidinobutanal => 4-Guanidinobutanoate. 4-Guanidinobutanal + NAD+ + H2O <=> 4-Guanidinobutanoate + NADH + H+ (R03177, EC 1.2.1.54). Catalysed by 4-guanidinobutyraldehyde dehydrogenase / NAD-dependent aldehyde dehydrogenase: EJG51_002325.
Agmatine => N-Carbamoylputrescine. Agmatine + H2O <=> N-Carbamoylputrescine + Ammonia (R01416, EC 3.5.3.12). Catalysed by agmatine deiminase: EJG51_002990, EJG51_003005, EJG51_003035, EJG51_003040, EJG51_003105, EJG51_003115.
N-Carbamoylputrescine => Putrescine. N-Carbamoylputrescine + H2O <=> Putrescine + CO2 + Ammonia (R01152, EC 3.5.1.53). Catalysed by N-carbamoylputrescine amidase: aguB (EJG51_003110).
4-Aminobutyraldehyde => 4-Aminobutanoate. 4-Aminobutyraldehyde + NAD+ + H2O <=> 4-Aminobutanoate + NADH + H+ (R02549, EC 1.2.1.-). Catalysed by 4-guanidinobutyraldehyde dehydrogenase / NAD-dependent aldehyde dehydrogenase: EJG51_002325.
Putrescine => N-Acetylputrescine. Acetyl-CoA + Putrescine <=> CoA + N-Acetylputrescine (R01154, EC 2.3.1.57). Catalysed by diamine N-acetyltransferase: EJG51_003630.
Putrescine => 4-Aminobutyraldehyde. Putrescine + Pyruvate <=> 4-Aminobutyraldehyde + L-Alanine (R08714, EC 2.6.1.113). Catalysed by putrescine---pyruvate transaminase: EJG51_002360, EJG51_003085.
L-Glutamate 5-semialdehyde => L-Glutamate. L-Glutamate 5-semialdehyde + NAD+ + H2O <=> L-Glutamate + NADH + H+ (R00245, EC 1.2.1.88). Catalysed by RHH-type transcriptional regulator, proline utilization regulon repressor / proline dehydrogenase / delta 1-pyrroline-5-carboxylate dehydrogenase: putA.
(S)-1-Pyrroline-5-carboxylate => L-Glutamate. (S)-1-Pyrroline-5-carboxylate + NAD+ + 2 H2O <=> L-Glutamate + NADH + H+ (R00707, EC 1.2.1.88). Catalysed by RHH-type transcriptional regulator, proline utilization regulon repressor / proline dehydrogenase / delta 1-pyrroline-5-carboxylate dehydrogenase: putA.
L-1-Pyrroline-3-hydroxy-5-carboxylate => Hydroxyproline. Hydroxyproline + NAD+ <=> L-1-Pyrroline-3-hydroxy-5-carboxylate + NADH + H+ (R03291, EC 1.5.1.2). Catalysed by pyrroline-5-carboxylate reductase: EJG51_015835.
L-1-Pyrroline-3-hydroxy-5-carboxylate => Hydroxyproline. Hydroxyproline + NADP+ <=> L-1-Pyrroline-3-hydroxy-5-carboxylate + NADPH + H+ (R03293, EC 1.5.1.2). Catalysed by pyrroline-5-carboxylate reductase: EJG51_015835.
L-4-Hydroxyglutamate semialdehyde => L-erythro-4-Hydroxyglutamate. L-erythro-4-Hydroxyglutamate + NADH + H+ <=> L-4-Hydroxyglutamate semialdehyde + NAD+ + H2O (R05051, EC 1.2.1.88). Catalysed by RHH-type transcriptional regulator, proline utilization regulon repressor / proline dehydrogenase / delta 1-pyrroline-5-carboxylate dehydrogenase: putA.
L-erythro-4-Hydroxyglutamate => (4R)-4-Hydroxy-2-oxoglutarate. D-Aspartate + (4R)-4-Hydroxy-2-oxoglutarate <=> Oxaloacetate + L-erythro-4-Hydroxyglutamate (R05053, EC 2.6.1.21). Catalysed by D-alanine transaminase: EJG51_009530.
L-1-Pyrroline-3-hydroxy-5-carboxylate => L-erythro-4-Hydroxyglutamate. L-1-Pyrroline-3-hydroxy-5-carboxylate + NAD+ + 2 H2O <=> L-erythro-4-Hydroxyglutamate + NADH + H+ (R04444, EC 1.2.1.88). Catalysed by RHH-type transcriptional regulator, proline utilization regulon repressor / proline dehydrogenase / delta 1-pyrroline-5-carboxylate dehydrogenase: putA.
L-1-Pyrroline-3-hydroxy-5-carboxylate => L-erythro-4-Hydroxyglutamate. L-1-Pyrroline-3-hydroxy-5-carboxylate + NADP+ + 2 H2O <=> L-erythro-4-Hydroxyglutamate + NADPH + H+ (R04445, EC 1.2.1.88). Catalysed by RHH-type transcriptional regulator, proline utilization regulon repressor / proline dehydrogenase / delta 1-pyrroline-5-carboxylate dehydrogenase: putA.
L-Proline <=> D-Proline (R01255, EC 5.1.1.4). Catalysed by proline racemase: EJG51_008465.
L-Ornithine <=> L-Proline. L-Ornithine <=> L-Proline + Ammonia (R00671, EC 4.3.1.12). Catalysed by ornithine cyclodeaminase: EJG51_016300.
Peptide => L-Proline. Peptide + H2O <=> L-Proline + Peptide (R00135, EC 3.4.11.5). Catalysed by proline iminopeptidase: pip (EJG51_004430), EJG51_005880.

## Modules complete in this genome
Proline biosynthesis, glutamate => proline (M00015)
Proline degradation, proline => glutamate (M00970)
